MapMan bin: RNA processing > pre-mRNA splicing > spliceosome assembly and disassembly > RNA helicase activities > RNA helicase (Sub2)
Species: Selaginella moellendorffii
Database: MapMan bin assignment (PLAZA 5.0)
Identifier: 16.2.7.1.1
Parent bin: RNA processing > pre-mRNA splicing > spliceosome assembly and disassembly > RNA helicase activities

Genes assigned to this bin (1):
- SMO116G0456
